Glyoxylate cycle in Marinobacterium iners DSM 11526

Class: Carbohydrate metabolism. Proteins placed by automatic annotation (unreviewed entries).

Sub-pathway: (S)-malate from isocitrate
Step 2 of 2: malate synthase (EC 2.3.3.9). Genes: glcB (SAMN02745729_11274, A0A1H4FRU6)
  glyoxylate + acetyl-CoA + H2O = (S)-malate + CoA + H(+) [RHEA:18181]
